Acetoin degradation in Geobacillus genomosp. 3

Class: Ketone degradation. Proteins placed by automatic annotation (unreviewed entries).

Other members. Genes: M493_14505 (S5Z273)
